Pyridoxal 5'-phosphate salvage in Lentzea waywayandensis

Class: Cofactor metabolism. Proteins placed by automatic annotation (unreviewed entries).

Sub-pathway: pyridoxal 5'-phosphate from pyridoxine 5'-phosphate
Step 1 of 1: pyridoxal 5'-phosphate synthase (EC 1.4.3.5). Genes: pdxH (SAMN04488564_11688, A0A1I6FGA9)
  pyridoxine 5'-phosphate + O2 = pyridoxal 5'-phosphate + H2O2 [RHEA:15149]
  pyridoxamine 5'-phosphate + O2 + H2O = pyridoxal 5'-phosphate + H2O2 + NH4(+) [RHEA:15817]
